superpathway of S-adenosyl-L-methionine biosynthesis

Organism: Escherichia coli Nissle 1917
Source: ECOL316435-WGSCyc 22.0 (computationally predicted pathway/genome database)

Identifier: MET-SAM-PWY
Sub-pathways: homoserine and methionine biosynthesis; S-adenosyl-L-methionine biosynthesis
Evidence: computational

Reaction steps:
[homoserine biosynthesis]
1. L-aspartate + ATP => L-aspartyl-4-phosphate + ADP (EC 2.7.2.4; ASPARTATEKIN-RXN)
   enzyme: Aspartokinase, encoded by GNBM-4116, GNBM-3151, GNBM-3838
2. L-aspartyl-4-phosphate + NADPH + H+ => L-aspartate-semialdehyde + phosphate + NADP+ (EC 1.2.1.11; ASPARTATE-SEMIALDEHYDE-DEHYDROGENASE-RXN)
   enzyme: Aspartate-semialdehyde dehydrogenase, encoded by GNBM-317, GNBM-3350
3. L-aspartate-semialdehyde + NAD(P)H + H+ => L-homoserine + NAD(P)+ (EC 1.1.1.3; HOMOSERDEHYDROG-RXN)
   enzyme: Aspartokinase, encoded by GNBM-4116, GNBM-3151
[methionine biosynthesis I]
4. L-homoserine + succinyl-CoA => O-succinyl-L-homoserine + coenzyme A (EC 2.3.1.46; HOMSUCTRAN-RXN)
   enzyme: Homoserine O-succinyltransferase, encoded by GNBM-3857
5. L-cysteine + O-succinyl-L-homoserine => H+ + succinate + L-cystathionine (EC 2.5.1.48; O-SUCCHOMOSERLYASE-RXN)
   enzyme: Cystathionine gamma-synthase, encoded by GNBM-4117
6. L-cystathionine => H+ + 2-aminoprop-2-enoate + L-homocysteine (EC 4.4.1.8; RXN-15131)
   no enzyme is linked to this step in the database
7. L-homocysteine + 5-methyl-tetrahydrofolate => L-methionine + tetrahydrofolate (EC 2.1.1.13; HOMOCYSMETB12-RXN)
   enzyme: 5-methyltetrahydrofolate--homocysteine methyltransferase, encoded by GNBM-3851
8. 4 H+ + 5-methyltetrahydropteroyltri-L-glutamate + L-homocysteine => tetrahydropteroyl tri-L-glutamate + L-methionine (EC 2.1.1.14; HOMOCYSMET-RXN)
   enzyme: 5-methyltetrahydropteroyltriglutamate-- homocysteine methyltransferase, encoded by GNBM-3618
   follows step 6
[S-adenosyl-L-methionine biosynthesis]
9. ATP + L-methionine + H2O => S-adenosyl-L-methionine + phosphate + diphosphate (EC 2.5.1.6; S-ADENMETSYN-RXN)
   enzyme: S-adenosylmethionine synthetase, encoded by GNBM-3018

Genes (10): GNBM-4116, GNBM-3151, GNBM-3838, GNBM-317, GNBM-3350, GNBM-3857, GNBM-4117, GNBM-3851, GNBM-3618, GNBM-3018
